# Biosynthesis of various antibiotics - Snodgrassella communis
KEGG pathway scom00998
Organism: Snodgrassella communis (Prokaryotes > Bacteria > Betaproteobacteria > Snodgrassella)
Derived from the reference map by orthology, which does not show that the pathway is active here.
Only part of this genome's gene assignments is listed here.
Class: Metabolism > Biosynthesis of other secondary metabolites

Reactions:
  Anthraniloyl-CoA => 2-Methylquinolin-4-ol. Anthraniloyl-CoA + 2 Malonyl-CoA <=> 2-Methylquinolin-4-ol + 3 CO2 + 3 CoA (R12049, EC 2.3.1.-). Catalysed by acyl carrier protein: acpP (PYG29_09945).
